Organism: Bradyrhizobium hipponense. Proteins placed by automatic annotation (unreviewed entries).

Sub-pathway: 5-phospho-alpha-D-ribose 1-diphosphate from D-ribose 5-phosphate (route I)
Step 1 of 1: ribose-phosphate diphosphokinase (EC 2.7.6.1). Genes: prs (FXV83_11755, A0A5S4YPN1)
  D-ribose 5-phosphate + ATP = 5-phospho-alpha-D-ribose 1-diphosphate + AMP + H(+) [RHEA:15609]

Sub-pathway: 5-phospho-alpha-D-ribose 1-diphosphate from D-ribose 5-phosphate (route II)
Step 3 of 3: ribose 1,5-bisphosphate phosphokinase (EC 2.7.4.23). Genes: phnN (FXV83_24275, A0A5S4YHZ0)
  alpha-D-ribose 1,5-bisphosphate + ATP = 5-phospho-alpha-D-ribose 1-diphosphate + ADP [RHEA:20109]

Pathway: 5-phospho-alpha-D-ribose 1-diphosphate biosynthesis (metabolic intermediate biosynthesis) in Bradyrhizobium hipponense.
